Protein translocation > chloroplast > thylakoid membrane Sec1 translocation system
Lonicera japonica, MapMan bin assignment (PLAZA 5.0)

Identifier: 23.1.5
Parent bin: Protein translocation > chloroplast
Child terms with annotated genes: Protein translocation > chloroplast > thylakoid membrane Sec1 translocation system > component SecY1 (1); Protein translocation > chloroplast > thylakoid membrane Sec1 translocation system > component SecE1 (1)

Protein translocation > chloroplast > thylakoid membrane Sec1 translocation system > component SecY1 (1):
Lj9A729G40

Protein translocation > chloroplast > thylakoid membrane Sec1 translocation system > component SecE1 (1):
- Lj3P734T17
